# Porphyrin metabolism - Pasteurella multocida ATCC 43137
KEGG pathway pmul00860
Organism: Pasteurella multocida ATCC 43137 (Prokaryotes > Bacteria > other Gammaproteobacteria > Pasteurella)
Derived from the reference map by orthology, which does not show that the pathway is active here.
Class: Metabolism > Metabolism of cofactors and vitamins

Porphyrins are a group of chemical compounds with the backbone ring structure consisting of four linked pyrrole units. Metal complexes of porphyrins, as well as those of corrinoids with the one-carbon shorter ring structure, play important biological roles. They include iron-containing heme, magnesium-containing chlorophyll, nickel-containing coenzyme F430 and cobalt-containing cobamide (such as vitamin B12 coenzyme) as shown in this map.

Heme biosynthesis, plants and bacteria, glutamate => heme (module M00121, complete in this genome):
1. L-Glutamate => L-Glutamyl-tRNA(Glu). tRNA(Glu) + L-Glutamate + ATP <=> L-Glutamyl-tRNA(Glu) + Diphosphate + AMP (R05578, EC 6.1.1.17). Catalysed by glutamyl-tRNA synthetase: gltX (DR93_847).
2. L-Glutamyl-tRNA(Glu) => (S)-4-Amino-5-oxopentanoate. L-Glutamyl-tRNA(Glu) + NADPH + H+ <=> (S)-4-Amino-5-oxopentanoate + tRNA(Glu) + NADP+ (R04109, EC 1.2.1.70). Catalysed by glutamyl-tRNA reductase: hemA (DR93_1518).
3. (S)-4-Amino-5-oxopentanoate => 5-Aminolevulinate. 5-Aminolevulinate <=> (S)-4-Amino-5-oxopentanoate (R02272, EC 5.4.3.8). Catalysed by glutamate-1-semialdehyde 2,1-aminomutase: hemL (DR93_1234).
4. 5-Aminolevulinate => Porphobilinogen. 2 5-Aminolevulinate <=> Porphobilinogen + 2 H2O (R00036, EC 4.2.1.24). Catalysed by porphobilinogen synthase: DR93_669.
5. Porphobilinogen => Hydroxymethylbilane. 4 Porphobilinogen + H2O <=> Hydroxymethylbilane + 4 Ammonia (R00084, EC 2.5.1.61). Catalysed by hydroxymethylbilane synthase: hemC (DR93_124).
6. Hydroxymethylbilane => Uroporphyrinogen III. Hydroxymethylbilane <=> Uroporphyrinogen III + H2O (R03165, EC 4.2.1.75). Catalysed by uroporphyrinogen-III synthase: DR93_123.
7. Uroporphyrinogen III => Coproporphyrinogen III. Uroporphyrinogen III <=> Coproporphyrinogen III + 4 CO2 (R03197, EC 4.1.1.37). Catalysed by uroporphyrinogen decarboxylase: hemE (DR93_620).
8. Coproporphyrinogen III => Protoporphyrinogen IX. Coproporphyrinogen III + 2 S-Adenosyl-L-methionine <=> Protoporphyrinogen IX + 2 CO2 + 2 L-Methionine + 2 5'-Deoxyadenosine (R06895, EC 1.3.98.3). Catalysed by oxygen-independent coproporphyrinogen III oxidase: hemN (DR93_100).
9. Protoporphyrinogen IX => Protoporphyrin. Protoporphyrinogen IX + 3 Quinone <=> Protoporphyrin + 3 Hydroquinone (R09489, EC 1.3.5.3). Catalysed by menaquinone-dependent protoporphyrinogen oxidase: DR93_340.
10. Protoporphyrin => Heme. Protoporphyrin + Fe2+ <=> Heme + 2 H+ (R00310, EC 4.98.1.1). Catalysed by protoporphyrin/coproporphyrin ferrochelatase: hemH (DR93_1625).

Further reactions:
Uroporphyrinogen III => Precorrin 2. 2 S-Adenosyl-L-methionine + Uroporphyrinogen III <=> 2 S-Adenosyl-L-homocysteine + Precorrin 2 (R03194, EC 2.1.1.107). Catalysed by uroporphyrin-III C-methyltransferase: DR93_122.
Coproporphyrin III => Fe-coproporphyrin III. Fe-coproporphyrin III + 2 H+ <=> Coproporphyrin III + Fe2+ (R11329, EC 4.99.1.9). Catalysed by protoporphyrin/coproporphyrin ferrochelatase: hemH.
Uroporphyrinogen I => Coproporphyrinogen I. Uroporphyrinogen I <=> Coproporphyrinogen I + 4 CO2 (R04972, EC 4.1.1.37). Catalysed by uroporphyrinogen decarboxylase: hemE.
Heme => Biliverdin-IX-delta + Fe2+. Heme + 3 Reduced acceptor + 3 Oxygen <=> Biliverdin-IX-delta + CO + Fe2+ + 3 Acceptor + 3 H2O (R11816, EC 1.14.99.58). Catalysed by heme oxygenase (biliverdin-IX-beta and delta-forming): hutZ (DR93_1075), DR93_2037.
Heme => Biliverdin-IX-beta + Fe2+. Heme + 3 Reduced acceptor + 3 Oxygen <=> Biliverdin-IX-beta + CO + Fe2+ + 3 Acceptor + 3 H2O (R11817, EC 1.14.99.58). Catalysed by heme oxygenase (biliverdin-IX-beta and delta-forming): hutZ, DR93_2037.

Modules complete in this genome:
Heme biosynthesis, plants and bacteria, glutamate => heme (M00121)
